Pathway: Notch signaling pathway - Bos mutus (wild yak)
KEGG pathway bom04330
Organism: Bos mutus (wild yak) (Eukaryotes > Animals > Mammals > Artiodactyla)
Genes are placed on KEGG's reference pathway by orthology. The organism may not use every step.
Class: Environmental Information Processing > Signal transduction

Interactions and regulation (reference wiring, genes placed by orthology)
- Key: -> activation, -| inhibition, => induced expression, =| repressed expression, --- binding, -+- dissociation, ..> indirect effect, -/- lost interaction, ... state change.
- MFNG/RFNG/LFNG -> NOTCH1 group (NOTCH1, NOTCH2, NOTCH3, NOTCH4) (inhibition)
- NOTCH1 group -> DTX3L group (DTX3L, DTX2, DTX3, DTX4, DTX1, 106701285 [DTX])
- NOTCH1 group is linked to RBPJ/RBPJL via Notch intracellular domain
- RBPJ/RBPJL => HES1/HES5; PTCRA; HEY2/HEYL/HEY1; NRARP
- RBPJ/RBPJL --- SNW1
- DLL3/DLL4/DLL1 -> NOTCH1 group
- JAG1/JAG2 -> NOTCH1 group (inhibition)
- ADAM17 -> NOTCH1 group
- NUMBL/NUMB -| NOTCH1 group
- ITCH -| NOTCH1 group (ubiquitination)
- the complex of APH1B/APH1A + PSEN1/PSEN2 + PSENEN + NCSTN -> NOTCH1 group
- the complex of CREBBP group (CREBBP, EP300, KAT2B, KAT2A) + MAML1/MAML3/MAML2 -> RBPJ/RBPJL
- DVL2/DVL3/DVL1 -| NOTCH1 group
- SPEN -| RBPJ/RBPJL
- the complex of HDAC1/HDAC2 + CTBP2/CTBP1 -| RBPJ/RBPJL
- HES1 -| RBPJ/RBPJL
- the complex of HDAC1/HDAC2 + TLE1 group (TLE1, TLE4, TLE6, TLE3, TLE2) -| RBPJ/RBPJL
- the complex of HDAC1/HDAC2 + CIRSR + NCOR2 -| RBPJ/RBPJL
- NRARP -| RBPJ/RBPJL
- ATXN1/ATXN1L -| RBPJ/RBPJL

Genes
- DVL2 (102273776): segment polarity protein dishevelled homolog DVL-2 isoform X2 [K02353]
- DVL3 (102280462): segment polarity protein dishevelled homolog DVL-3 isoform X1 [K02353]
- DVL1 (102287954): segment polarity protein dishevelled homolog DVL-1 isoform X1 [K02353]
- NOTCH1 (102277930): notch 1 [K02599]
- CTBP2 (102268831): C-terminal binding protein 2 [K04496; EC 1.1.1.428]
- CTBP1 (102285032): C-terminal binding protein 1 [K04496; EC 1.1.1.428]
- TLE1 (102268380): transducin like enhancer of split 1 [K04497]
- TLE4 (102276690): transducin-like enhancer protein 4 [K04497]
- TLE6 (102278481): transducin like enhancer of split 6 [K04497]
- TLE3 (102284167): transducin like enhancer of split 3 [K04497]
- TLE2 (102287950): transducin like enhancer of split 2 [K04497]
- CREBBP (102264880): CREB-binding protein [K04498; EC 2.3.1.48]
- EP300 (102273007): LOW QUALITY PROTEIN: histone acetyltransferase p300 [K04498; EC 2.3.1.48]
- PSEN1 (102282629): presenilin 1 [K04505; EC 3.4.23.-]
- PSEN2 (102284134): presenilin 2 [K04522; EC 3.4.23.-]
- ITCH (102266581): E3 ubiquitin-protein ligase Itchy homolog isoform X1 [K05632; EC 2.3.2.26]
- MFNG (102276513): MFNG O-fucosylpeptide 3-beta-N-acetylglucosaminyltransferase [K05948; EC 2.4.1.222]
- RFNG (102286691): RFNG O-fucosylpeptide 3-beta-N-acetylglucosaminyltransferase [K05948; EC 2.4.1.222]
- LFNG (102288229): LFNG O-fucosylpeptide 3-beta-N-acetylglucosaminyltransferase [K05948; EC 2.4.1.222]
- DLL3 (102272154): delta [K06051]
- DLL4 (102277712): delta [K06051]
- DLL1 (102283833): delta [K06051]
- JAG1 (102287080): protein jagged-1 [K06052]
- RBPJ (102279459): recombining binding protein suppressor of hairless [K06053]
- RBPJL (102284690): recombining binding protein suppressor of hairless [K06053]
- HES1 (102264508): hairy and enhancer of split 1 [K06054]
- HES5 (102283729): hairy and enhancer of split 5 [K06055]
- PTCRA (102288012): pre T-cell antigen receptor alpha [K06056]
- NUMBL (102278302): NUMB like, endocytic adaptor protein [K06057]
- NUMBL (102278588): numb [K06057]
- NUMB (102281415): NUMB, endocytic adaptor protein [K06057]
- DTX3L (102273226): deltex E3 ubiquitin ligase 3L [K06058; EC 2.3.2.27]
- DTX2 (102280951): deltex E3 ubiquitin ligase 2 [K06058; EC 2.3.2.27]
- DTX3 (102282100): deltex E3 ubiquitin ligase 3 [K06058; EC 2.3.2.27]
- DTX4 (102286053): deltex E3 ubiquitin ligase 4 [K06058; EC 2.3.2.27]
- DTX1 (106701284): deltex E3 ubiquitin ligase 1 [K06058; EC 2.3.2.27]
- 106701285: E3 ubiquitin-protein ligase DTX1 [K06058; EC 2.3.2.27]
- ADAM17 (102279111): LOW QUALITY PROTEIN: disintegrin and metalloproteinase domain-containing protein 17 [K06059; EC 3.4.24.86]
- MAML1 (102280854): mastermind [K06061]
- MAML3 (102281534): mastermind [K06061]
- MAML2 (102283317): mastermind [K06061]
- KAT2B (102273269): lysine acetyltransferase 2B [K06062; EC 2.3.1.48]
- KAT2A (102284799): lysine acetyltransferase 2A [K06062; EC 2.3.1.48]
- SNW1 (102271488): SNW domain-containing protein 1 [K06063]
- NCOR2 (102284731): nuclear receptor co-repressor 2 [K06065]
- CIRSR (102271304): CBF1 interacting corepressor [K06066]
- HDAC1 (102265183): histone deacetylase 1 isoform X1 [K06067; EC 3.5.1.98]
- HDAC2 (102279602): histone deacetylase 2 [K06067; EC 3.5.1.98]
- PSENEN (102277652): presenilin enhancer 2 [K06170]
- NCSTN (102274402): nicastrin [K06171]
- APH1B (102268879): gamma-secretase subunit APH-1 [K06172]
- APH1A (102281250): gamma-secretase subunit APH-1 [K06172]
- HEY2 (102280275): hairy and enhancer of split related with YRPW motif [K09091]
- HEYL (102281004): hairy and enhancer of split related with YRPW motif [K09091]
- HEY1 (102285830): hairy and enhancer of split related with YRPW motif [K09091]
- NOTCH2 (102272746): notch 2 [K20994]
- NOTCH3 (102270219): notch 3 [K20995]
- NOTCH4 (102267612): notch 4 [K20996]
- JAG2 (102264647): jagged-2 [K21635]
- ATXN1 (102269167): ataxin 1 [K23616]
- ATXN1L (102277488): ataxin 1 like [K23616]
- SPEN (102267558): Msx2-interacting protein [K25100]
- NRARP (102273378): Notch-regulated ankyrin repeat-containing protein [K26480]
